A KEGG organism pathway
Organism: Sugiyamaella lignohabitans (Eukaryotes > Fungi > Ascomycetes > Dipodascomycetes)
Genes are placed on KEGG's reference pathway by orthology. The organism may not use every step.

[Reactions]
  1D-myo-Inositol 3-phosphate => myo-Inositol. 1D-myo-Inositol 3-phosphate + H2O <=> myo-Inositol + Orthophosphate (R01187, EC 3.1.3.25). Catalysed by myo-inositol-1(or 4)-monophosphatase: INM2 (AWJ20_1305).
  1-Phosphatidyl-D-myo-inositol => 1,2-Diacyl-sn-glycerol + Inositol 1-phosphate. 1-Phosphatidyl-D-myo-inositol + H2O <=> Inositol 1-phosphate + 1,2-Diacyl-sn-glycerol (R03332, EC 3.1.4.11). Catalysed by phosphatidylinositol phospholipase C, delta: PLC1 (AWJ20_1237).
  Inositol 1-phosphate => myo-Inositol. Inositol 1-phosphate + H2O <=> myo-Inositol + Orthophosphate (R01185, EC 3.1.3.25). Catalysed by myo-inositol-1(or 4)-monophosphatase: INM2.
  Phosphatidate => CDP-diacylglycerol. CTP + Phosphatidate <=> Diphosphate + CDP-diacylglycerol (R01799, EC 2.7.7.41). Catalysed by phosphatidate cytidylyltransferase: CDS1 (AWJ20_1468).
  1-Phosphatidyl-D-myo-inositol => 1-Phosphatidyl-1D-myo-inositol 4-phosphate. ATP + 1-Phosphatidyl-D-myo-inositol <=> ADP + 1-Phosphatidyl-1D-myo-inositol 4-phosphate (R03361, EC 2.7.1.67). Catalysed by phosphatidylinositol 4-kinase A: STT4 (AWJ20_2342); phosphatidylinositol 4-kinase type 2: LSB6 (AWJ20_1768); phosphatidylinositol 4-kinase B: PIK1 (AWJ20_1072).
  1-Phosphatidyl-1D-myo-inositol 4-phosphate => 1-Phosphatidyl-D-myo-inositol 4,5-bisphosphate. ATP + 1-Phosphatidyl-1D-myo-inositol 4-phosphate <=> ADP + 1-Phosphatidyl-D-myo-inositol 4,5-bisphosphate (R03469, EC 2.7.1.68). Catalysed by 1-phosphatidylinositol-4-phosphate 5-kinase: MSS4 (AWJ20_1965), MSS4 (AWJ20_3906), MSS4 (AWJ20_4025), MSS4 (AWJ20_4033), MSS4 (AWJ20_4034), MSS4 (AWJ20_4041), MSS4 (AWJ20_4048), MSS4 (AWJ20_4054), MSS4 (AWJ20_4086), AWJ20_4734, MSS4 (AWJ20_4855), MSS4 (AWJ20_4968), MSS4 (AWJ20_4991), MSS4 (AWJ20_5041), AWJ20_595, AWJ20_632, MSS4 (AWJ20_69), MSS4 (AWJ20_693), AWJ20_759, MSS4 (AWJ20_779), MSS4 (AWJ20_807), MSS4 (AWJ20_817), MSS4 (AWJ20_868), MSS4 (AWJ20_869), MSS4 (AWJ20_874), MSS4 (AWJ20_883), MSS4 (AWJ20_899), MSS4 (AWJ20_931).
  1-Phosphatidyl-D-myo-inositol 4,5-bisphosphate => D-myo-Inositol 1,4,5-trisphosphate + 1,2-Diacyl-sn-glycerol. 1-Phosphatidyl-D-myo-inositol 4,5-bisphosphate + H2O <=> D-myo-Inositol 1,4,5-trisphosphate + 1,2-Diacyl-sn-glycerol (R03435, EC 3.1.4.11). Catalysed by phosphatidylinositol phospholipase C, delta: PLC1.
  myo-Inositol 4-phosphate => myo-Inositol. myo-Inositol 4-phosphate + H2O <=> myo-Inositol + Orthophosphate (R01186, EC 3.1.3.25). Catalysed by myo-inositol-1(or 4)-monophosphatase: INM2.
  1D-myo-Inositol 1,3,4,6-tetrakisphosphate => 1D-myo-Inositol 1,3,4,5,6-pentakisphosphate. ATP + 1D-myo-Inositol 1,3,4,6-tetrakisphosphate <=> ADP + 1D-myo-Inositol 1,3,4,5,6-pentakisphosphate (R03478, EC 2.7.1.140). Catalysed by inositol-polyphosphate multikinase: ARG82 (AWJ20_3593).
  1D-myo-Inositol 1,3,4,5,6-pentakisphosphate => Phytic acid. Phytic acid + ADP <=> 1D-myo-Inositol 1,3,4,5,6-pentakisphosphate + ATP (R05202, EC 2.7.1.158). Catalysed by inositol-pentakisphosphate 2-kinase: AWJ20_466.
  Phytic acid => 1-Diphosinositol pentakisphosphate. ATP + Phytic acid <=> ADP + 1-Diphosinositol pentakisphosphate (R05799, EC 2.7.4.24). Catalysed by inositol-hexakisphosphate/diphosphoinositol-pentakisphosphate 1-kinase: VIP1 (AWJ20_853).
  5-PP-InsP5 => 1D-myo-Inositol 1,5-bis(diphosphate) 2,3,4,6-tetrakisphosphate. ATP + 5-PP-InsP5 <=> ADP + 1D-myo-Inositol 1,5-bis(diphosphate) 2,3,4,6-tetrakisphosphate (R08964, EC 2.7.4.24). Catalysed by inositol-hexakisphosphate/diphosphoinositol-pentakisphosphate 1-kinase: VIP1.
  1D-myo-Inositol 1,3,4,5-tetrakisphosphate => 1D-myo-Inositol 1,3,4,5,6-pentakisphosphate. ATP + 1D-myo-Inositol 1,3,4,5-tetrakisphosphate <=> ADP + 1D-myo-Inositol 1,3,4,5,6-pentakisphosphate (R10953, EC 2.7.1.151). Catalysed by inositol-polyphosphate multikinase: ARG82.
  D-myo-Inositol 1,4,5-trisphosphate => 1D-myo-Inositol 1,4,5,6-tetrakisphosphate. ATP + D-myo-Inositol 1,4,5-trisphosphate <=> ADP + 1D-myo-Inositol 1,4,5,6-tetrakisphosphate (R05800, EC 2.7.1.151). Catalysed by inositol-polyphosphate multikinase: ARG82.
  1D-myo-Inositol 1,4,5,6-tetrakisphosphate => 1D-myo-Inositol 1,3,4,5,6-pentakisphosphate. ATP + 1D-myo-Inositol 1,4,5,6-tetrakisphosphate <=> ADP + 1D-myo-Inositol 1,3,4,5,6-pentakisphosphate (R05801, EC 2.7.1.151). Catalysed by inositol-polyphosphate multikinase: ARG82.
  1-Phosphatidyl-D-myo-inositol 4,5-bisphosphate => 1-Phosphatidyl-1D-myo-inositol 4-phosphate. 1-Phosphatidyl-D-myo-inositol 4,5-bisphosphate + H2O <=> 1-Phosphatidyl-1D-myo-inositol 4-phosphate + Orthophosphate (R04404, EC 3.1.3.36). Catalysed by synaptojanin: INP53 (AWJ20_3207).
  1-Phosphatidyl-1D-myo-inositol 3-phosphate => 1-Phosphatidyl-D-myo-inositol. 1-Phosphatidyl-1D-myo-inositol 3-phosphate + H2O <=> 1-Phosphatidyl-D-myo-inositol + Orthophosphate (R03363, EC 3.1.3.67). Catalysed by phosphatidylinositol-3,4,5-trisphosphate 3-phosphatase and dual-specificity protein phosphatase PTEN: TEP1 (AWJ20_1647).
  1-Phosphatidyl-D-myo-inositol => 1-Phosphatidyl-1D-myo-inositol 3-phosphate. ATP + 1-Phosphatidyl-D-myo-inositol <=> ADP + 1-Phosphatidyl-1D-myo-inositol 3-phosphate (R03362, EC 2.7.1.137). Catalysed by phosphatidylinositol 3-kinase: VPS34 (AWJ20_4460).
  1-Phosphatidyl-1D-myo-inositol 3-phosphate => 1-Phosphatidyl-1D-myo-inositol 3,5-bisphosphate. ATP + 1-Phosphatidyl-1D-myo-inositol 3-phosphate <=> ADP + 1-Phosphatidyl-1D-myo-inositol 3,5-bisphosphate (R05802, EC 2.7.1.150). Catalysed by 1-phosphatidylinositol-3-phosphate 5-kinase: FAB1 (AWJ20_3164).
  1-Phosphatidyl-1D-myo-inositol 3,5-bisphosphate => 1-Phosphatidyl-1D-myo-inositol 5-phosphate. 1-Phosphatidyl-1D-myo-inositol 3,5-bisphosphate + H2O <=> 1-Phosphatidyl-1D-myo-inositol 5-phosphate + Orthophosphate (R10928, EC 3.1.3.95). Catalysed by myotubularin-related protein 6/7/8: YMR1 (AWJ20_4565).
  Phosphatidylinositol-3,4,5-trisphosphate => 1-Phosphatidyl-D-myo-inositol 4,5-bisphosphate. Phosphatidylinositol-3,4,5-trisphosphate + H2O <=> 1-Phosphatidyl-D-myo-inositol 4,5-bisphosphate + Orthophosphate (R04513, EC 3.1.3.67). Catalysed by phosphatidylinositol-3,4,5-trisphosphate 3-phosphatase and dual-specificity protein phosphatase PTEN: TEP1.
  Phosphatidylinositol-3,4,5-trisphosphate => 1-Phosphatidyl-1D-myo-inositol 3,4-bisphosphate. Phosphatidylinositol-3,4,5-trisphosphate + H2O <=> 1-Phosphatidyl-1D-myo-inositol 3,4-bisphosphate + Orthophosphate (R09827, EC 3.1.3.36). Catalysed by synaptojanin: INP53.
  1-Phosphatidyl-1D-myo-inositol 4-phosphate => 1,2-Diacyl-sn-glycerol + 1D-myo-Inositol 1,4-bisphosphate. 1-Phosphatidyl-1D-myo-inositol 4-phosphate + H2O <=> 1D-myo-Inositol 1,4-bisphosphate + 1,2-Diacyl-sn-glycerol (R10952, EC 3.1.4.11). Catalysed by phosphatidylinositol phospholipase C, delta: PLC1.
  1-Phosphatidyl-1D-myo-inositol 4-phosphate => 1-Phosphatidyl-D-myo-inositol. 1-Phosphatidyl-1D-myo-inositol 4-phosphate + H2O <=> 1-Phosphatidyl-D-myo-inositol + Orthophosphate (R11680, EC 3.1.3.-). Catalysed by phosphatidylinositol 4-phosphatase: SAC1 (AWJ20_3673).
  1-Phosphatidyl-D-myo-inositol => 1-Phosphatidyl-1D-myo-inositol 5-phosphate. ATP + 1-Phosphatidyl-D-myo-inositol <=> ADP + 1-Phosphatidyl-1D-myo-inositol 5-phosphate (R10951, EC 2.7.1.150). Catalysed by 1-phosphatidylinositol-3-phosphate 5-kinase: FAB1.

[Other genes on the map]
  PKC1 (AWJ20_859): protein kinase C [K02677; EC 2.7.11.13]
  CMD1 (AWJ20_4745): calmodulin [K02183]

This pathway is Phosphatidylinositol signaling system - Sugiyamaella lignohabitans.
KEGG pathway slb04070
Class: Environmental Information Processing > Signal transduction
